sucrose degradation III (sucrose invertase)

Organism: Daucus carota subsp. Sativus
Source: CarrotCyc enzyme list, placed on PMN pathways by enzyme name (computationally predicted pathway/genome database)

Identifier: PWY-621
Synonyms: sucrose mobilization
Pathway class: Sucrose Degradation
Part of: superpathway of sucrose and starch metabolism I (non-photosynthetic tissue)
Evidence in the reference record: computational

Summary (from the reference record of this pathway):
In plants, sucrose is cleaved by either invertase or sucrose synthase. Invertase activity is found in the cytoplasm, vacuole, and apoplast, whereas sucrose cleavage by sucrose synthase is only found in the cytoplasm. Hexoses derived from sucrose degradation are used to meet the energy and substrate requirements for plant growth or are used in the synthesis of fructans, starch, and cellulose.

Reaction steps:
1. sucrose + H2O => β-D-fructofuranose + D-glucopyranose (EC 3.2.1.26, 3.2.1.48; 3.2.1.48-RXN)
   no enzyme is linked to this step in the database
2. D-glucopyranose + ATP => D-glucopyranose 6-phosphate + ADP + H+ (EC 2.7.1.1, 2.7.1.2; GLUCOKIN-RXN)
   enzyme: hexokinase, encoded by DCAR_017932, DCAR_022962, DCAR_007586, DCAR_010230, DCAR_029969, DCAR_026354, DCAR_020096, DCAR_028657
3. α-D-glucose 6-phosphate <=> β-D-fructofuranose 6-phosphate (EC 5.3.1.9; PGLUCISOM-RXN)
   enzyme: glucose-6-phosphate isomerase, encoded by DCAR_009571, DCAR_020972
4. β-D-fructofuranose + ATP => H+ + β-D-fructofuranose 6-phosphate + ADP (EC 2.7.1.4; FRUCTOKINASE-RXN)
   enzyme: fructokinase, encoded by DCAR_020209, DCAR_018140, DCAR_007340, DCAR_029969, DCAR_023946, DCAR_024129, DCAR_023945, DCAR_028446, DCAR_018739
   follows step 1

Genes (18): DCAR_017932, DCAR_022962, DCAR_007586, DCAR_010230, DCAR_029969, DCAR_026354, DCAR_020096, DCAR_028657, DCAR_009571, DCAR_020972, DCAR_020209, DCAR_018140, DCAR_007340, DCAR_023946, DCAR_024129, DCAR_023945, DCAR_028446, DCAR_018739
